Organism: Granulicella mallensis MP5ACTX8. Proteins placed by automatic annotation (unreviewed entries).

Sub-pathway: sulfite from sulfate
Step 1 of 3: sulfate adenylyltransferase (EC 2.7.7.4). Genes: cysN (AciX8_1162, G8NWX8)
  sulfate + ATP + H(+) = adenosine 5'-phosphosulfate + diphosphate [RHEA:18133]

Pathway: hydrogen sulfide biosynthesis (sulfur metabolism) in Granulicella mallensis MP5ACTX8.
